One subsystem of 463014.3 (emmamglass/ProbioticsAndWomensHealth), a genome-scale metabolic model of Bordetella flabilis: 21 reactions and 28 genes.
The model file names no subsystems; reactions are grouped by the subsystem or pathway that their identifiers have in BiGG, VMH, KEGG or MetaCyc, so a group may be only a fragment of its pathway.
Gene identifiers with a prefix, such as bfz:BAU07_24935, appear to be sequence matches in KEGG and can belong to other species.

reaction | equation | compartment | EC | gene rule | PMID
3-Hydroxyacyl-Coa Dehydrogenase (C16:0) | 3-Oxopalmitoyl-CoA + NADH + H+ <=> NAD + (S)-3-Hydroxyhexadecanoyl-CoA | cytosol | 1.1.1.211, 1.1.1.35 | bfz:BAU07_24935 or malu:KU6B_13460 | -
Enoyl-Coa Hydratase (C16:0) | (S)-3-Hydroxyhexadecanoyl-CoA <=> (2E)-Hexadecenoyl-CoA + H2O | cytosol | 4.2.1.17, 4.2.1.74 | axo:NH44784_061271 or chre:IE160_04075 or bfz:BAU07_13415 or bfz:BAU07_12460 or mesp:C1M53_19125 or bfz:BAU07_13095 or gjf:M493_13920 or lyg:C1N55_15560 or bfz:BAU07_02480 or bfz:BAU07_23880 or bfz:BAU07_22290 or dex:HWD60_13890 or bfz:BAU07_20275 or pus:CKA81_09120 | -
3-Hydroxyacyl-Coa Dehydrogenase (C10:0) | 3-Oxodecanoyl-CoA + NADH + H+ <=> NAD + (S)-Hydroxydecanoyl-CoA | cytosol | 1.1.1.211, 1.1.1.35 | bfz:BAU07_24935 or malu:KU6B_13460 | -
Enoyl-Coa Hydratase (C10:0) | (S)-Hydroxydecanoyl-CoA <=> (2E)-Decenoyl-CoA + H2O | cytosol | 4.2.1.17, 4.2.1.74 | axo:NH44784_061271 or chre:IE160_04075 or bfz:BAU07_13415 or bfz:BAU07_12460 or mesp:C1M53_19125 or bfz:BAU07_13095 or gjf:M493_13920 or lyg:C1N55_15560 or bfz:BAU07_02480 or bfz:BAU07_23880 or bfz:BAU07_22290 or dex:HWD60_13890 or bfz:BAU07_20275 or pus:CKA81_09120 | -
3-Hydroxyacyl-Coa Dehydrogenase (C12:0) | 3-Oxododecanoyl-CoA + NADH + H+ <=> NAD + (S)-3-Hydroxydodecanoyl-CoA | cytosol | 1.1.1.211, 1.1.1.35 | bfz:BAU07_24935 or malu:KU6B_13460 | -
Enoyl-Coa Hydratase (C12:0) | (S)-3-Hydroxydodecanoyl-CoA <=> (2E)-Dodecenoyl-CoA + H2O | cytosol | 4.2.1.17, 4.2.1.74 | axo:NH44784_061271 or chre:IE160_04075 or bfz:BAU07_13415 or bfz:BAU07_12460 or mesp:C1M53_19125 or bfz:BAU07_13095 or gjf:M493_13920 or lyg:C1N55_15560 or bfz:BAU07_02480 or bfz:BAU07_23880 or bfz:BAU07_22290 or dex:HWD60_13890 or bfz:BAU07_20275 or pus:CKA81_09120 | -
3-Hydroxyacyl-Coa Dehydrogenase (C14:0) | 3-Oxotetradecanoyl-CoA + NADH + H+ <=> NAD + (S)-3-Hydroxytetradecanoyl-CoA | cytosol | 1.1.1.211, 1.1.1.35 | bfz:BAU07_24935 or malu:KU6B_13460 | -
Enoyl-Coa Hydratase (C14:0) | (S)-3-Hydroxytetradecanoyl-CoA <=> (2E)-Tetradecenoyl-CoA + H2O | cytosol | 4.2.1.17, 4.2.1.74 | axo:NH44784_061271 or chre:IE160_04075 or bfz:BAU07_13415 or bfz:BAU07_12460 or mesp:C1M53_19125 or bfz:BAU07_13095 or gjf:M493_13920 or lyg:C1N55_15560 or bfz:BAU07_02480 or bfz:BAU07_23880 or bfz:BAU07_22290 or dex:HWD60_13890 or bfz:BAU07_20275 or pus:CKA81_09120 | -
Palmitoyl-Coa Deacylase | H2O + Palmitoyl-CoA => CoA + H+ + Palmitate | cytosol | 3.1.2.2, 3.1.2.22 | cya:CYA_2852 or bfz:BAU07_13990 | -
3-ketoacyl-CoA thiolase | CoA + 3-Oxododecanoyl-CoA <=> Acetyl-CoA + Decanoyl-CoA | cytosol | 2.3.1.16 | bfz:BAU07_09860 or bfz:BAU07_24930 | -
Acetyl-Coa C-Acyltransferase, Putative / 3-Ketoacyl-Coa Thiolase, Putative | Acetyl-CoA + Butyryl-CoA <=> CoA + 3-Oxohexanoyl-CoA | cytosol | 2.3.1.16, 2.3.1.9 | reh:H16_A2148 or bfz:BAU07_09860 or bfz:BAU07_17795 or bfz:BAU07_24930 or bfz:BAU07_02360 or shl:Shal_2122 or bfz:BAU07_00385 or bfz:BAU07_02215 or axn:AX27061_0112 | -
3-Hydroxyacyl-Coa Dehydrogenase (C6:0) | 3-Oxohexanoyl-CoA + NADH + H+ <=> NAD + (S)-Hydroxyhexanoyl-CoA | cytosol | 1.1.1.211, 1.1.1.35 | bfz:BAU07_24935 or malu:KU6B_13460 | -
Enoyl-Coa Hydratase (C6:0) | (S)-Hydroxyhexanoyl-CoA <=> (2E)-Hexenoyl-CoA + H2O | cytosol | 4.2.1.-, 4.2.1.17, 4.2.1.74 | axo:NH44784_061271 or chre:IE160_04075 or bfz:BAU07_13415 or bfz:BAU07_12460 or mesp:C1M53_19125 or bfz:BAU07_13095 or lyg:C1N55_15560 or bfz:BAU07_02480 or bfz:BAU07_23880 or bfz:BAU07_22290 or dex:HWD60_13890 or bfz:BAU07_20275 or pus:CKA81_09120 | -
3-ketoacyl-CoA thiolase | CoA + 3-Oxopalmitoyl-CoA <=> Acetyl-CoA + Myristoyl-CoA | cytosol | 2.3.1.155, 2.3.1.16 | bfz:BAU07_09860 or bfz:BAU07_24930 | -
Acetyl-Coa C-Acyltransferase, Putative / 3-Ketoacyl-Coa Thiolase, Putative | Acetyl-CoA + Hexanoyl-CoA <=> CoA + 3-Oxooctanoyl-CoA | cytosol | 2.3.1.16 | bfz:BAU07_09860 or bfz:BAU07_24930 | -
3-Hydroxyacyl-Coa Dehydrogenase (C8:0) | 3-Oxooctanoyl-CoA + NADH + H+ <=> NAD + (S)-Hydroxyoctanoyl-CoA | cytosol | 1.1.1.211, 1.1.1.35 | bfz:BAU07_24935 or malu:KU6B_13460 | -
Enoyl-Coa Hydratase (C8:0) | (S)-Hydroxyoctanoyl-CoA <=> (2E)-Octenoyl-CoA + H2O | cytosol | 4.2.1.17, 4.2.1.74 | axo:NH44784_061271 or chre:IE160_04075 or bfz:BAU07_13415 or bfz:BAU07_12460 or mesp:C1M53_19125 or bfz:BAU07_13095 or gjf:M493_13920 or lyg:C1N55_15560 or bfz:BAU07_02480 or bfz:BAU07_23880 or bfz:BAU07_22290 or dex:HWD60_13890 or bfz:BAU07_20275 or pus:CKA81_09120 | -
3-ketoacyl-CoA thiolase | CoA + 3-Oxotetradecanoyl-CoA <=> Acetyl-CoA + Lauroyl-CoA | cytosol | 2.3.1.16 | bfz:BAU07_09860 or bfz:BAU07_24930 | -
3-ketoacyl-CoA thiolase | CoA + 3-Oxodecanoyl-CoA <=> Acetyl-CoA + Octanoyl-CoA | cytosol | 2.3.1.16 | bfz:BAU07_09860 or bfz:BAU07_24930 | -
(3S)-3-Hydroxyacyl-CoA hydro-lyase | (S)-3-Hydroxyacyl-CoA <=> trans-2-Enoyl-CoA + H2O | cytosol | 4.2.1.-, 4.2.1.134, 4.2.1.17 | dex:HWD60_13890 | -
(3R)-3-Hydroxyacyl-CoA:NADP+ oxidoreductase | (R)-3-Hydroxyacyl-CoA + NADP <=> 3-Oxoacyl-CoA + NADPH + H+ | cytosol | 1.1.1.330, 1.1.1.36 | bfz:BAU07_08065 | -

Genes: axo:NH44784_061271, chre:IE160_04075, bfz:BAU07_13415, bfz:BAU07_12460, mesp:C1M53_19125, bfz:BAU07_13095, gjf:M493_13920, lyg:C1N55_15560, bfz:BAU07_02480, bfz:BAU07_23880, bfz:BAU07_22290, dex:HWD60_13890, bfz:BAU07_20275, pus:CKA81_09120, bfz:BAU07_24935, malu:KU6B_13460, cya:CYA_2852, bfz:BAU07_13990, reh:H16_A2148, bfz:BAU07_09860, bfz:BAU07_17795, bfz:BAU07_24930, bfz:BAU07_02360, shl:Shal_2122, bfz:BAU07_00385, bfz:BAU07_02215, axn:AX27061_0112, bfz:BAU07_08065

Subsystem: Fatty acid elongation